Minicystis-rosea (paromita98/RECONSTRUCTION-OF-GENOME-SCALE-METABOLIC-MODEL): phosalacine biosynthesis
Organism: Minicystis rosea
5 reactions and 1 gene.

1. Phosphoenolpyruvate 2,3-phosphonomutase (rxn00462_c0), EC 5.4.2.9
   Phosphoenolpyruvate <-> 3-Phosphonopyruvate  (cytosol)

2. 3-phosphonopyruvate carboxy-lyase (rxn02845_c0), EC 4.1.1.82
   2 H+ + 3-Phosphonopyruvate -> CO2 + Phosphonoacetaldehyde  (cytosol)

3. 1-Carboxyvinyl carboxyphosphonate phosphorylmutase (decarboxylating) (rxn03501_c0), EC 2.7.8.23
   H+ + Carboxyphosphonoenolpyruvate <-> CO2 + (Hydroxyphosphinyl)pyruvate  (cytosol)
   Genes: NZ_CP016211_1_1549120_1548266

4. carboxyphosphonopyruvate carboxy-lyase (rxn14022_c0), EC 2.7.8.23
   Carboxyphosphonopyruvate <-> CO2 + 2 H+ + (Hydroxyphosphinyl)pyruvate  (cytosol)
   Genes: NZ_CP016211_1_1549120_1548266

5. 1-carboxyvinyl carboxyphosphonate phosphorylmutase (rxn14060_c0), EC 2.7.8.23
   3 H+ + Carboxyphosphonoenolpyruvate <-> Carboxyphosphonopyruvate  (cytosol)
   Genes: NZ_CP016211_1_1549120_1548266